A KEGG organism pathway
Organism: Balaenoptera musculus (blue whale) (Eukaryotes > Animals > Mammals > Artiodactyla)
The steps and any description are KEGG's general ones. This genome's genes are matched to them by orthology.

## Reaction sequence 1 (genes listed for only part of it)
1. Heparan sulfate <=> (GlcA)2 (GlcN)1 (GlcNAc)1 (LIdoA)1 (S)4. Heparan sulfate + H2O <=> Heparan sulfate + G13034 (R07811, EC 3.2.1.166, 3.2.1.-). Catalysed by heparanase: HPSE (118896155); heparanase 2: HPSE2 (118883076).
2. (GlcA)2 (GlcN)1 (GlcNAc)1 (LIdoA)1 (S)4 => (GlcA)2 (GlcN)1 (GlcNAc)1 (LIdoA)1 (S)3. G13034 + H2O <=> G13035 + Sulfate (R07812, EC 3.1.6.13). Catalysed by iduronate 2-sulfatase: IDS (118888579).
3. (GlcA)2 (GlcN)1 (GlcNAc)1 (LIdoA)1 (S)3 => (GlcA)2 (GlcN)1 (GlcNAc)1 (S)3. G13035 + H2O <=> G13036 + L-Iduronic acid (R07813, EC 3.2.1.76). Catalysed by L-iduronidase: IDUA (118895691).
4. (GlcA)2 (GlcN)1 (GlcNAc)1 (S)3 => (GlcA)2 (GlcN)1 (GlcNAc)1 (S)2. G13036 + H2O <=> G13037 + Sulfate (R07814, EC 3.10.1.1). Catalysed by N-sulfoglucosamine sulfohydrolase: SGSH (118886393).
5. (GlcA)2 (GlcN)1 (GlcNAc)1 (S)2 => (GlcA)2 (GlcNAc)2 (S)2. Acetyl-CoA + G13037 <=> CoA + G13038 (R07815, EC 2.3.1.78). Catalysed by heparan-alpha-glucosaminide N-acetyltransferase: HGSNAT (118887835).
6. (GlcA)2 (GlcNAc)2 (S)2 => (GlcA)2 (GlcNAc)1 (S)2. G13038 + H2O <=> G13039 + N-Acetyl-D-glucosamine (R07816, EC 3.2.1.50). Catalysed by alpha-N-acetylglucosaminidase: NAGLU (118886939).
7. (GlcA)2 (GlcNAc)1 (S)2 => (GlcA)2 (GlcNAc)1 (S)1. Reaction R07817. No gene is listed for this step.
8. (GlcA)2 (GlcNAc)1 (S)1 => (GlcA)1 (GlcNAc)1 (S)1. G13040 + H2O <=> G09660 + D-Glucuronate (R07818, EC 3.2.1.31). Catalysed by beta-glucuronidase: GUSB (118880640).
9. (GlcA)1 (GlcNAc)1 (S)1 => (GlcA)1 (GlcNAc)1. G09660 + H2O <=> G02632 + Sulfate (R07819, EC 3.1.6.14). Catalysed by N-acetylglucosamine-6-sulfatase: GNS (118901866).

## Reaction sequence 2 (genes listed for only part of it)
1. Keratan sulfate => (Gal)2 (GlcNAc)2 (S)3. Reaction R07805. No gene is listed for this step.
2. (Gal)2 (GlcNAc)2 (S)3 => (Gal)2 (GlcNAc)2 (S)2. G01945 + H2O <=> G01977 + Sulfate (R07806, EC 3.1.6.4). Catalysed by N-acetylgalactosamine-6-sulfatase: GALNS (118884707).
3. (Gal)2 (GlcNAc)2 (S)2 => (Gal)1 (GlcNAc)2 (S)2. G01977 + H2O <=> G13073 + D-Galactose (R07807, EC 3.2.1.23). Catalysed by beta-galactosidase: GLB1 (118903582).
4. (Gal)1 (GlcNAc)2 (S)2 => (Gal)1 (GlcNAc)2 (S)1. G13073 + H2O <=> G13074 + Sulfate (R07808, EC 3.1.6.14). Catalysed by N-acetylglucosamine-6-sulfatase: GNS.
5. (Gal)1 (GlcNAc)2 (S)1 => (Gal)1 (GlcNAc)1 (S)1. G13074 + H2O <=> G01391 + N-Acetyl-D-glucosamine (R07809, EC 3.2.1.52). Catalysed by hexosaminidase: HEXA (118890618), HEXB (118891818).
Alternative to steps 4-5: (Gal)1 (GlcNAc)2 (S)2 => (Gal)1 (GlcNAc)1 (S)1. G13073 + H2O <=> G01391 + N-Acetyl-D-glucosamine 6-sulfate (R07810, EC 3.2.1.52). Catalysed by hexosaminidase: HEXA, HEXB.

## Reaction sequence 3 (genes listed for only part of it)
1. Dermatan sulfate => (GalNAc)2 (GlcA)1 (LIdoA)1 (S)3. Reaction R07820. No gene is listed for this step.
2. (GalNAc)2 (GlcA)1 (LIdoA)1 (S)3 => (GalNAc)2 (GlcA)1 (LIdoA)1 (S)2. G13041 + H2O <=> G13042 + Sulfate (R07821, EC 3.1.6.13). Catalysed by iduronate 2-sulfatase: IDS.
3. (GalNAc)2 (GlcA)1 (LIdoA)1 (S)2 => (GalNAc)2 (GlcA)1 (S)2. G13042 + H2O <=> G12336 + L-Iduronic acid (R07822, EC 3.2.1.76). Catalysed by L-iduronidase: IDUA.
4. (GalNAc)2 (GlcA)1 (S)2 => (GalNAc)2 (GlcA)1 (S)1. G12336 + H2O <=> G13043 + Sulfate (R07823, EC 3.1.6.12). Catalysed by arylsulfatase B: ARSB (118893004).
5. (GalNAc)2 (GlcA)1 (S)1 => DWA-2. G13043 + H2O <=> DWA-2 + N-Acetylgalactosamine (R07824, EC 3.2.1.35). Catalysed by hyaluronoglucosaminidase: 118900454, HYAL2 (118903500), HYAL1 (118903501), HYAL3 (118903502).

## Further reactions
(GalNAc)2 (GlcA)1 (S)2 => DWA-2. G12336 + H2O <=> DWA-2 + N-Acetylgalactosamine 4-sulfate (R07825, EC 3.2.1.35). Catalysed by hyaluronoglucosaminidase: 118900454, HYAL2, HYAL1, HYAL3.
Hyaluronic acid => (GlcA)2 (GlcNAc)2. Hyaluronic acid + H2O <=> Hyaluronic acid + G00526 (R10905, EC 3.2.1.35). Catalysed by hyaluronoglucosaminidase: 118900454, HYAL2, HYAL1, HYAL3.
(GlcA)2 (GlcNAc)2 => (GlcA)1 (GlcNAc)2. G00526 + H2O <=> G00711 + D-Glucuronate (R10830, EC 3.2.1.31). Catalysed by beta-glucuronidase: GUSB.

The pathway described above: Glycosaminoglycan degradation - Balaenoptera musculus (blue whale)
KEGG pathway bmus00531
Class: Metabolism > Glycan biosynthesis and metabolism

## Modules complete in this genome
Dermatan sulfate degradation (M00076)
Chondroitin sulfate degradation (M00077)
Heparan sulfate degradation (M00078)
Keratan sulfate degradation (M00079)
